A KEGG organism pathway
Organism: Actinomadura citrea (Prokaryotes > Bacteria > Actinomycetota > Actinomadura)
The steps and any description are KEGG's general ones. This genome's genes are matched to them by orthology.

Reaction sequence 1
1. 3-Phospho-D-glycerate => 3-Phosphonooxypyruvate. 3-Phospho-D-glycerate + NAD+ <=> 3-Phosphonooxypyruvate + NADH + H+ (R01513, EC 1.1.1.95). Catalysed by D-3-phosphoglycerate dehydrogenase / 2-oxoglutarate reductase: serA (OG979_07355), OG979_36615.
2. 3-Phosphonooxypyruvate => O-Phospho-L-serine. O-Phospho-L-serine + 2-Oxoglutarate <=> 3-Phosphonooxypyruvate + L-Glutamate (R04173, EC 2.6.1.52). Catalysed by phosphoserine aminotransferase: serC (OG979_12410).
3. O-Phospho-L-serine => L-Serine. O-Phospho-L-serine + H2O <=> L-Serine + Orthophosphate (R00582, EC 3.1.3.3). Catalysed by phosphoserine phosphatase: serB (OG979_19460), OG979_38560.

Reaction sequence 2
1. 5-Amino-6-(1-D-ribitylamino)uracil => 5-Amino-5-(4-hydroxybenzyl)-6-(D-ribitylimino)-5,6-dihydrouracil. 5-Amino-6-(1-D-ribitylamino)uracil + L-Tyrosine + S-Adenosyl-L-methionine <=> 5-Amino-5-(4-hydroxybenzyl)-6-(D-ribitylimino)-5,6-dihydrouracil + Iminoglycine + L-Methionine + 5'-Deoxyadenosine (R12161, EC 2.5.1.147). Catalysed by FO synthase: OG979_24040.
2. 5-Amino-5-(4-hydroxybenzyl)-6-(D-ribitylimino)-5,6-dihydrouracil => 7,8-Didemethyl-8-hydroxy-5-deazariboflavin. 5-Amino-5-(4-hydroxybenzyl)-6-(D-ribitylimino)-5,6-dihydrouracil + S-Adenosyl-L-methionine <=> 7,8-Didemethyl-8-hydroxy-5-deazariboflavin + Ammonia + L-Methionine + 5'-Deoxyadenosine (R12162, EC 4.3.1.32). Catalysed by FO synthase: OG979_24040.
3. New starting compound: (2S)-2-Phospholactate => (2S)-Lactyl-2-diphospho-5'-guanosine. (2S)-2-Phospholactate + GTP <=> (2S)-Lactyl-2-diphospho-5'-guanosine + Diphosphate (R09397, EC 2.7.7.68). Catalysed by 2-phospho-L-lactate/phosphoenolpyruvate guanylyltransferase: cofC (OG979_07080).
4. (2S)-Lactyl-2-diphospho-5'-guanosine + 7,8-Didemethyl-8-hydroxy-5-deazariboflavin => Coenzyme F420-0. 7,8-Didemethyl-8-hydroxy-5-deazariboflavin + (2S)-Lactyl-2-diphospho-5'-guanosine <=> Coenzyme F420-0 + GMP (R09398, EC 2.7.8.28). Catalysed by LPPG:FO 2-phospho-L-lactate transferase: cofD (OG979_24050).
5. Coenzyme F420-0 => Coenzyme F420-1. Coenzyme F420-0 + GTP + L-Glutamate <=> Coenzyme F420-1 + GDP + Orthophosphate (R09399, EC 6.3.2.31). Catalysed by dehydro coenzyme F420 reductase / coenzyme F420-0:L-glutamate ligase / coenzyme F420-1:gamma-L-glutamate ligase: OG979_24045.
6. Coenzyme F420-1 => Coenzyme F420. Coenzyme F420-1 + GTP + L-Glutamate <=> Coenzyme F420 + GDP + Orthophosphate (R09400, EC 6.3.2.34). Catalysed by dehydro coenzyme F420 reductase / coenzyme F420-0:L-glutamate ligase / coenzyme F420-1:gamma-L-glutamate ligase: OG979_24045.

Reaction sequence 3 (genes listed for only part of it)
1. D-Ribulose 5-phosphate + Formaldehyde => D-arabino-Hex-3-ulose 6-phosphate. Reaction R05338. No gene is listed for this step.
2. D-arabino-Hex-3-ulose 6-phosphate => D-Fructose 6-phosphate. Reaction R05339. No gene is listed for this step.
3. D-Fructose 6-phosphate => D-Fructose 1,6-bisphosphate. ATP + D-Fructose 6-phosphate <=> ADP + D-Fructose 1,6-bisphosphate (R00756, EC 2.7.1.11). Catalysed by ATP-dependent phosphofructokinase / diphosphate-dependent phosphofructokinase: OG979_04525.
4. D-Fructose 1,6-bisphosphate <=> D-Glyceraldehyde 3-phosphate. D-Fructose 1,6-bisphosphate <=> Glycerone phosphate + D-Glyceraldehyde 3-phosphate (R01068, EC 4.1.2.13). Catalysed by fructose-bisphosphate aldolase, class II: fbaA (OG979_16795), OG979_34215.

Further reactions
- Glycine => L-Serine. 5,10-Methylenetetrahydrofolate + Glycine + H2O <=> Tetrahydrofolate + L-Serine (R00945, EC 2.1.2.1). Catalysed by glycine hydroxymethyltransferase: OG979_25800, OG979_36960.
- 2-Phospho-D-glycerate <=> Phosphoenolpyruvate. 2-Phospho-D-glycerate <=> Phosphoenolpyruvate + H2O (R00658, EC 4.2.1.11). Catalysed by enolase 1/2/3: eno (OG979_10920).
- Phosphoenolpyruvate => Oxaloacetate. Orthophosphate + Oxaloacetate <=> H2O + Phosphoenolpyruvate + CO2 (R00345, EC 4.1.1.31). Catalysed by phosphoenolpyruvate carboxylase: OG979_23710.
- Oxaloacetate => (S)-Malate. (S)-Malate + NAD+ <=> Oxaloacetate + NADH + H+ (R00342, EC 1.1.1.37). Catalysed by malate dehydrogenase: OG979_23440.
- 5,10-Methylenetetrahydromethanopterin => 5-Methyl-5,6,7,8-tetrahydromethanopterin. 5,10-Methylenetetrahydromethanopterin + Reduced coenzyme F420 <=> 5-Methyl-5,6,7,8-tetrahydromethanopterin + Coenzyme F420 (R04464, EC 1.5.98.2). Catalysed by 5,10-methylenetetrahydromethanopterin reductase: OG979_00835.
- Acetate <=> Acetyl phosphate. ATP + Acetate <=> ADP + Acetyl phosphate (R00315, EC 2.7.2.1). Catalysed by acetate kinase: OG979_11275.
- Acetate <=> Acetyl-CoA. ATP + Acetate + CoA <=> AMP + Diphosphate + Acetyl-CoA (R00235, EC 6.2.1.1). Catalysed by acetyl-CoA synthetase: acs (OG979_19355), OG979_19890.
- (2R)-3-Sulfolactate => 3-Sulfopyruvate. (2R)-3-Sulfolactate + NAD+ <=> 3-Sulfopyruvate + NADH + H+ (R07136, EC 1.1.1.37). Catalysed by malate dehydrogenase: OG979_23440.
- D-Fructose 1,6-bisphosphate => D-Fructose 6-phosphate. D-Fructose 1,6-bisphosphate + H2O <=> D-Fructose 6-phosphate + Orthophosphate (R00762, EC 3.1.3.11). Catalysed by fructose-1,6-bisphosphatase II: glpX (OG979_10635).
- L-Serine => 5,10-Methylenetetrahydromethanopterin. L-Serine + 5,6,7,8-Tetrahydromethanopterin <=> 5,10-Methylenetetrahydromethanopterin + Glycine + H2O (R09099, EC 2.1.2.1). Catalysed by glycine hydroxymethyltransferase: OG979_25800, OG979_36960.
- 2-Phospho-D-glycerate <=> 3-Phospho-D-glycerate (R01518, EC 5.4.2.11). Catalysed by 2,3-bisphosphoglycerate-dependent phosphoglycerate mutase: OG979_13035.
- Phosphoenolpyruvate => Enolpyruvoyl-2-diphospho-5'-guanosine. Phosphoenolpyruvate + GTP <=> Enolpyruvoyl-2-diphospho-5'-guanosine + Diphosphate (R12646, EC 2.7.7.105). Catalysed by 2-phospho-L-lactate/phosphoenolpyruvate guanylyltransferase: cofC.
- Enolpyruvoyl-2-diphospho-5'-guanosine + 7,8-Didemethyl-8-hydroxy-5-deazariboflavin => Dehydro coenzyme F420-0. Enolpyruvoyl-2-diphospho-5'-guanosine + 7,8-Didemethyl-8-hydroxy-5-deazariboflavin <=> GMP + Dehydro coenzyme F420-0 (R12648, EC 2.7.8.28). Catalysed by LPPG:FO 2-phospho-L-lactate transferase: cofD.
- Dehydro coenzyme F420-0 => Coenzyme F420-0. Coenzyme F420-0 + FMN <=> Dehydro coenzyme F420-0 + Reduced FMN (R12720, EC 1.3.8.17). Catalysed by dehydro coenzyme F420 reductase / coenzyme F420-0:L-glutamate ligase / coenzyme F420-1:gamma-L-glutamate ligase: OG979_24045.
- Formate => CO2. Formate + NAD+ <=> H+ + CO2 + NADH (R00519, EC 1.17.1.9). Catalysed by formate dehydrogenase major subunit: OG979_28395; formate dehydrogenase iron-sulfur subunit: OG979_34090.
- Pyruvate => Phosphoenolpyruvate. ATP + Pyruvate + H2O <=> AMP + Phosphoenolpyruvate + Orthophosphate (R00199, EC 2.7.9.2). Catalysed by pyruvate, water dikinase: OG979_36435.
- Formaldehyde => Formate. Formaldehyde + NAD+ + H2O <=> Formate + NADH + H+ (R00604, EC 1.2.1.46). Catalysed by glutathione-independent formaldehyde dehydrogenase: fdhA (OG979_34130).
- S-(Hydroxymethyl)glutathione => S-Formylglutathione. S-(Hydroxymethyl)glutathione + NAD+ <=> S-Formylglutathione + NADH + H+ (R06983, EC 1.1.1.284). Catalysed by S-(hydroxymethyl)glutathione dehydrogenase / alcohol dehydrogenase: OG979_07960.

Name of this pathway: Methane metabolism - Actinomadura citrea
KEGG pathway acir00680
Class: Metabolism > Energy metabolism

Methane is metabolized principally by methanotrophs and methanogens in the global carbon cycle. Methanotrophs consume methane as the only source of carbon, while methanogens produce methane as a metabolic byproduct. Methylotrophs, which are microorganisms that can obtain energy for growth by oxidizing one-carbon compounds, such as methanol and methane, are situated between methanotrophs and methanogens. Methanogens can obtain energy for growth by converting a limited number of substrates to methane under anaerobic conditions. Three types of methanogenic pathways are known: CO2 to methane, methanol to methane, and acetate to methane. Methanogens use 2-mercaptoethanesulfonate (CoM; coenzyme M) as the terminal methyl carrier in methanogenesis and have four enzymes for CoM biosynthesis. Coenzyme B-Coenzyme M heterodisulfide reductase (Hdr), requiring for the final reaction steps of methanogenic pathway, is divided into two types: cytoplasmic HdrABC in most methanogens and membrane-bound HdrED in Methanosarcina species. In methanotrophs and methyltrophs methane is oxidized to form formaldehyde, which is at the diverging point for further oxidation to CO2 for energy source and assimilation for biosynthesis. There are three pathways that convert formaldehyde to C2 or C3 compounds: serine pathway, ribulose monophosphate pathway, and xylulose monophosphate pathway. The first two pathways are found in prokaryotes and the third is found in yeast. As a special case of methylotrophs, various amines can be used as carbon sources in trimethylamine metabolism.

Modules complete in this genome
- Serine biosynthesis, glycerate-3P => serine (M00020)
